# Coenzyme metabolism > biotin biosynthesis > biotin:protein ligase

Organism: Beta vulgaris
Source: MapMan bin assignment (PLAZA 5.0)

Genes assigned to this bin (1):
- EL10Ac1g00023

Identifier: 7.6.4
Parent bin: Coenzyme metabolism > biotin biosynthesis
